Organism: Marinospirillum alkaliphilum DSM 21637. Proteins placed by automatic annotation (unreviewed entries).

Sub-pathway: GMP from XMP (L-Gln route)
Step 1 of 1: GMP synthase (glutamine-hydrolyzing) (EC 6.3.5.2). Genes: guaA (SAMN02745752_02593, A0A1K1Z8G0)
  XMP + L-glutamine + ATP + H2O = GMP + L-glutamate + AMP + diphosphate + 2 H(+) [RHEA:11680]

Pathway: GMP biosynthesis (purine metabolism) in Marinospirillum alkaliphilum DSM 21637.
